Polyunsaturated fatty acid biosynthesis in Podilymbus podiceps

Class: Lipid metabolism. Proteins placed by automatic annotation (unreviewed entries).

Other members. Genes: Fads1_1 (PODPOD_R01895, A0A7L0T894)
